Purine nucleoside salvage in Streptomyces pratensis ATCC 33331

Class: Purine metabolism. Proteins placed by automatic annotation (unreviewed entries).

Member: purine-nucleoside phosphorylase (EC 2.4.2.1). Genes: Sfla_3697 (A0A8D4BHP6)
  a purine D-ribonucleoside + phosphate = a purine nucleobase + alpha-D-ribose 1-phosphate [RHEA:19805]
Member: purine-nucleoside phosphorylase (EC 2.4.2.1). Genes: Sfla_2341 (A0A8D3WJR5)
  a purine 2'-deoxy-D-ribonucleoside + phosphate = a purine nucleobase + 2-deoxy-alpha-D-ribose 1-phosphate [RHEA:36431]
